Organism: Vreelandella glaciei. Proteins placed by automatic annotation (unreviewed entries).

Sub-pathway: L-valine from pyruvate
Step 1 of 4: acetolactate synthase (EC 2.2.1.6). Genes: HZS80_22110 (A0A7Z0LX82), ilvN (HZS80_22105, A0A7Z0LXE3)
  2 pyruvate + H(+) = (2S)-2-acetolactate + CO2 [RHEA:25249]
Step 2 of 4: ketol-acid reductoisomerase (NADP(+)) (EC 1.1.1.86); ketol-acid reductoisomerase [NAD(P)(+)] (EC 1.1.1.383). Genes: ilvC (HZS80_08280, A0A7Z0LSJ6)
  (2R)-2,3-dihydroxy-3-methylbutanoate + NADP(+) = (2S)-2-acetolactate + NADPH + H(+) [RHEA:22068]
  (2R,3R)-2,3-dihydroxy-3-methylpentanoate + NADP(+) = (S)-2-ethyl-2-hydroxy-3-oxobutanoate + NADPH + H(+) [RHEA:13493]
Step 3 of 4: dihydroxy-acid dehydratase (EC 4.2.1.9). Genes: ilvD (HZS80_08870, A0A7Z0LSM0), ilvD (HZS80_12235, A0A7Z0RYQ0)
  (2R)-2,3-dihydroxy-3-methylbutanoate = 3-methyl-2-oxobutanoate + H2O [RHEA:24809]
  (2R,3R)-2,3-dihydroxy-3-methylpentanoate = (S)-3-methyl-2-oxopentanoate + H2O [RHEA:27694]
Step 4 of 4: branched-chain-amino-acid transaminase (EC 2.6.1.42). Genes: ilvE (HZS80_21405, A0A7Z0S0B2)
  L-isoleucine + 2-oxoglutarate = (S)-3-methyl-2-oxopentanoate + L-glutamate [RHEA:24801]
  L-leucine + 2-oxoglutarate = 4-methyl-2-oxopentanoate + L-glutamate [RHEA:18321]
  L-valine + 2-oxoglutarate = 3-methyl-2-oxobutanoate + L-glutamate [RHEA:24813]
Step 4 of 4: branched-chain-amino-acid transaminase (EC 2.6.1.42). Genes: HZS80_04920 (A0A7Z0LR62)
  L-valine + 2-oxoglutarate = 3-methyl-2-oxobutanoate + L-glutamate [RHEA:24813]
  L-leucine + 2-oxoglutarate = 4-methyl-2-oxopentanoate + L-glutamate [RHEA:18321]
  L-isoleucine + 2-oxoglutarate = (S)-3-methyl-2-oxopentanoate + L-glutamate [RHEA:24801]

Pathway: L-valine biosynthesis (amino-acid biosynthesis) in Vreelandella glaciei.
